Pyrimidine degradation in Cuniculiplasma divulgatum PM4 JCM 30641

Genome GCF_900090055.1 (Thermoplasmatota); 4 of 7 orthologous groups present.

- PncA, Ureidoacrylate amidohydrolase (COG1335; EC 3.5.1.110): CPM_RS00820 (WP_021789316.1, 192 aa), CPM_RS01625 (WP_021789161.1, 200 aa), CPM_RS05450 (WP_021789512.1, 179 aa), CPM_RS07515 (WP_077076539.1, 182 aa)
  (1) (Z)-3-ureidoacrylate + H2O + H(+) = (Z)-3-aminoacrylate + NH4(+) + CO2. (2) (Z)-2-methylureidoacrylate + H2O + H(+) = (Z)-2-methylaminoacrylate + NH4(+) + CO2
- RidA, Enamine deaminase RidA (COG0251; EC 3.5.99.10): CPM_RS05755 (WP_077076358.1, 122 aa)
  (1) 2-iminobutanoate + H2O = 2-oxobutanoate + NH4(+). (2) 2-iminopropanoate + H2O = pyruvate + NH4(+)
- NfnB, Malonic semialdehyde reductase (COG0778; EC 1.1.1.298): CPM_RS03175 (WP_048161557.1, 369 aa)
  3-hydroxypropanoate + NADP(+) = 3-oxopropanoate + NADPH + H(+)
- RutF, NADH-flavin reductase (COG1853; EC 1.5.1.42): CPM_RS05110 (WP_021790039.1, 166 aa)
  FMNH2 + NAD(+) = FMN + NADH + 2 H(+)
Not found in this genome: SsuD (COG2141), YdfG (COG4221), UraA (COG2233)
